Organism: Flavobacterium chungangense. Proteins placed by automatic annotation (unreviewed entries).

Member: 3-hydroxyacyl-CoA dehydrogenase (EC 1.1.1.35). Genes: FLACHUCJ7_02368 (A0A6V6Z387)
  a (3S)-3-hydroxyacyl-CoA + NAD(+) = a 3-oxoacyl-CoA + NADH + H(+) [RHEA:22432]

Pathway: fatty acid beta-oxidation (lipid metabolism) in Flavobacterium chungangense.
